# BnaC02g06730D targets

Organism: Brassica napus
Source: PlantRegMap
Method: promoter motif matches that lie in conserved elements or pass the FunTFBS conservation filter

Targets with a functional binding site (FunTFBS) (130):
BnaA01g10860D, BnaA01g14870D, BnaA01g21600D, BnaA01g21610D, BnaA01g25510D, BnaA01g26380D, BnaA01g31130D, BnaA01g33010D, BnaA02g15990D, BnaA02g16200D, BnaA02g26600D, BnaA02g29610D, BnaA02g32320D, BnaA03g08810D, BnaA03g11060D, BnaA03g24630D, BNAA03G32740D, BnaA03g36330D, BnaA03g54610D, BnaA04g11210D, BnaA04g21360D, BnaA04g24160D, BnaA04g26090D, BnaA05g03520D, BnaA05g03530D,
BnaA05g03760D, BnaA05g11950D, BnaA05g19760D, BnaA05g30950D, BnaA05g33230D, BnaA05g36390D, BnaA06g06160D, BnaA06g12420D, BnaA06g12430D, BnaA06g19890D, BnaA06g30080D, BnaA07g06860D, BnaA07g16060D, BnaA07g25210D, BnaA07g25510D, BnaA07g29260D, BnaA07g29360D, BnaA08g02750D, BnaA08g10350D, BnaA08g20870D, BnaA08g23280D, BnaA08g25600D, BnaA08g28680D, BnaA08g28690D, BnaA09g01840D,
BnaA09g08410D, BnaA09g08560D, BnaA09g08580D, BnaA09g09240D, BnaA09g18190D, BnaA09g30660D, BnaA09g34470D, BnaA09g37520D, BnaA09g45060D, BnaA10g05120D, BnaA10g09090D, BnaA10g24370D, BnaA10g24380D, BnaAnng08250D, BnaAnng10640D, BnaAnng17390D, BNAANNG22460D, BnaAnng23040D, BnaAnng26460D, BnaAnng26560D, BnaAnng27480D, BnaAnng28960D, BnaAnng31310D, BnaAnng40020D, BnaC01g04300D,
BnaC01g29850D, BnaC01g33720D, BnaC02g04150D, BnaC02g21680D, BnaC02g25920D, BnaC02g32640D, BnaC03g13800D, BnaC03g16960D, BnaC03g29240D, BnaC03g42180D, BnaC03g57030D, BnaC04g15840D, BnaC04g16170D, BnaC04g19930D, BnaC04g19940D, BnaC04g31690D, BnaC04g47910D, BnaC04g56880D, BnaC05g05870D, BnaC05g06710D, BnaC05g09110D, BnaC05g09380D, BnaC05g13380D, BnaC05g16170D, BnaC05g17710D,
BnaC05g44730D, BnaC05g45430D, BnaC05g48020D, BnaC06g10420D, BnaC06g32560D, BnaC07g11700D, BnaC07g26080D, BnaC07g47450D, BnaC07g49040D, BnaC08g01850D, BnaC08g03290D, BnaC08g18580D, BnaC08g20550D, BnaC08g25400D, BnaC09g01280D, BnaC09g08710D, BNAC09G09470D, BnaC09g19160D, BnaC09g19660D, BnaC09g31260D, BnaC09g32390D, BnaC09g43510D, BnaCnng06060D, BnaCnng11190D, BnaCnng21100D,
BnaCnng23780D, BnaCnng51410D, BnaCnng57370D, BnaCnng59540D, BnaCnng61140D
